One subsystem of EMBL GEMs Oceanivirga salmonicida AVG 2115, a genome-scale metabolic model of Oceanivirga salmonicida AVG 2115: 7 reactions and 5 genes.
The model file names no subsystems; reactions are grouped by the subsystem or pathway that their identifiers have in BiGG, VMH, KEGG or MetaCyc, so a group may be only a fragment of its pathway.

1. Tetrahydrodipicolinate acetyltransferase, EC 2.3.1.-, 2.3.1.89
   Acetyl-CoA + H2O + 2,3,4,5-Tetrahydrodipicolinate -> CoA + N Acetyl L 2 amino 6 oxopimelate  (cytosol)
   Genes: WP_067139960.1

2. Acetyl L L diaminopimelate aminotransferase
   L-Glutamate + N Acetyl L 2 amino 6 oxopimelate -> 2-Oxoglutarate + N6 Acetyl LL 2 6 diaminopimelate  (cytosol)
   Genes: WP_067142843.1

3. N6 acetyl LL 2 6 diaminoheptanedioate amidohydrolase
   H2O + N6 Acetyl LL 2 6 diaminopimelate <-> LL-2,6-Diaminoheptanedioate + Acetate  (cytosol)
   Genes: WP_067141179.1

4. 5 deoxyribos 5 ylhomocysteinase, EC 4.4.1.21
   H2O + S-Ribosyl-L-homocysteine -> L-Homocysteine + D-Ribose  (cytosol)

5. Tryptophanase  L cysteine, EC 4.4.1.1, 4.4.1.28, 4.4.1.8
   L-Cysteine + H2O -> H+ + Hydrogen sulfide + Ammonium + Pyruvate  (cytosol)
   Genes: WP_067143062.1

6. L methionine R oxide reductase  trdrd
   Reduced thioredoxin + L methionine R oxide -> H2O + L-Methionine + Oxidized thioredoxin  (cytosol)
   Genes: WP_067142930.1

7. L methionine R oxide  H2O2
   Hydrogen peroxide + L-Methionine -> H2O + L methionine R oxide  (cytosol)
   Genes: WP_067142930.1

Subsystem: Amino acids and related molecules